A KEGG organism pathway
Organism: Paenibacillus peoriae (Prokaryotes > Bacteria > Bacilli > Paenibacillus)
Derived from the reference map by orthology, which does not show that the pathway is active here.

Reactions:
  4-Methylcatechol => 2-Hydroxy-5-methyl-cis,cis-muconic semialdehyde. 4-Methylcatechol + Oxygen <=> 2-Hydroxy-5-methyl-cis,cis-muconic semialdehyde (R05295, EC 1.13.11.2). Catalysed by catechol 2,3-dioxygenase: ABE82_13455.
  2-Hydroxy-5-methyl-cis,cis-muconate <=> 2-Oxo-5-methyl-cis-muconate (R05389, EC 5.3.2.6). Catalysed by 4-oxalocrotonate tautomerase: ABE82_18250.
  2,3-Dihydroxytoluene => 2-Hydroxy-6-keto-2,4-heptadienoate. 2,3-Dihydroxytoluene + Oxygen <=> 2-Hydroxy-6-keto-2,4-heptadienoate (R04089, EC 1.13.11.2). Catalysed by catechol 2,3-dioxygenase: ABE82_13455.

This pathway is Xylene degradation - Paenibacillus peoriae.
KEGG pathway ppeo00622
Class: Metabolism > Xenobiotics biodegradation and metabolism
